GDP-L-fucose biosynthesis via de novo pathway in Salegentibacter mishustinae

Class: Nucleotide-sugar biosynthesis. Proteins placed by automatic annotation (unreviewed entries).

Sub-pathway: GDP-L-fucose from GDP-alpha-D-mannose
Step 2 of 2: GDP-L-fucose synthase (EC 1.1.1.271). Genes: fcl (APR42_01960, A0A0Q9ZC56)
  GDP-beta-L-fucose + NADP(+) = GDP-4-dehydro-alpha-D-rhamnose + NADPH + H(+) [RHEA:18885]
